Glycolysis in Bradyrhizobium stylosanthis

Class: Carbohydrate degradation. Proteins placed by automatic annotation (unreviewed entries).

Sub-pathway: D-glyceraldehyde 3-phosphate and glycerone phosphate from D-glucose
Step 2 of 4: glucose-6-phosphate isomerase (EC 5.3.1.9). Genes: tal (FBZ96_105334, A0A560DNH1)
  alpha-D-glucose 6-phosphate = beta-D-fructose 6-phosphate [RHEA:11816]
Step 4 of 4: fructose-bisphosphate aldolase (EC 4.1.2.13). Genes: FBZ96_109135 (A0A560D939), FBZ96_109134 (A0A560D9B2), FBZ96_108282 (A0A560DBQ9)
  beta-D-fructose 1,6-bisphosphate = D-glyceraldehyde 3-phosphate + dihydroxyacetone phosphate [RHEA:14729]

Sub-pathway: D-glyceraldehyde 3-phosphate from glycerone phosphate
Step 1 of 1: triose-phosphate isomerase (EC 5.3.1.1). Genes: tpiA (FBZ96_106168, A0A560DJ26)
  D-glyceraldehyde 3-phosphate = dihydroxyacetone phosphate [RHEA:18585]

Sub-pathway: pyruvate from D-glyceraldehyde 3-phosphate
Step 2 of 5: phosphoglycerate kinase (EC 2.7.2.3). Genes: pgk (FBZ96_109136, A0A560D963)
  (2R)-3-phosphoglycerate + ATP = (2R)-3-phospho-glyceroyl phosphate + ADP [RHEA:14801]
Step 3 of 5: phosphoglycerate mutase (2,3-diphosphoglycerate-dependent) (EC 5.4.2.11); phosphoglycerate mutase (2,3-diphosphoglycerate-independent) (EC 5.4.2.12). Genes: gpmA (FBZ96_101967, A0A560ECP4)
  (2R)-2-phosphoglycerate = (2R)-3-phosphoglycerate [RHEA:15901]
Step 4 of 5: phosphopyruvate hydratase (EC 4.2.1.11). Genes: eno (FBZ96_106154, A0A560DJ23)
  (2R)-2-phosphoglycerate = phosphoenolpyruvate + H2O [RHEA:10164]
Step 5 of 5: pyruvate kinase (EC 2.7.1.40). Genes: FBZ96_109234 (A0A560D9E4)
  pyruvate + ATP = phosphoenolpyruvate + ADP + H(+) [RHEA:18157]
